A KEGG organism pathway
Organism: Filifactor alocis (Prokaryotes > Bacteria > Clostridia > Filifactor)
Derived from the reference map by orthology, which does not show that the pathway is active here.
Only part of this genome's gene assignments is listed here.

Reactions:
L-Aspartate => 4-Phospho-L-aspartate. ATP + L-Aspartate <=> ADP + 4-Phospho-L-aspartate (R00480, EC 2.7.2.4). Catalysed by aspartate kinase: HMPREF0389_00760.

Other genes on the map:
asd (HMPREF0389_00458): aspartate-semialdehyde dehydrogenase [K00133; EC 1.2.1.11]

Name of this pathway: Monobactam biosynthesis - Filifactor alocis
KEGG pathway faa00261
Class: Metabolism > Biosynthesis of other secondary metabolites

Monobactams are beta-lactam antibiotics containing a monocyclic beta-lactam nucleus, which is structurally different from penicillin and cephalosporin core structures with another fused ring. This diagram shows biosynthesis of nocardicin A, a naturally occurring monobactam, via the pentapeptide formed by condensation of L-4-hydroxyphenylglycine (L-pHPG), L-arginine and L-serine. Other naturally occurring monobactams are also shown but the biosynthetic pathway is not yet fully characterized. Sulfazecin and other 3-aminomonobactamic acid derivatives are derived from serine or threonine, and tabtoxinine-beta-lactam is a phytotoxin. Aztreonam, a synthetic monobactam originally isolated as SQ 26,180 from Chromobacterium violaceum, is the first clinically used monobactam.
